Pathway: Teichoic acid biosynthesis - Xenorhabdus budapestensis
KEGG pathway xbu00552
Organism: Xenorhabdus budapestensis (Prokaryotes > Bacteria > Enterobacteria > Xenorhabdus)
The steps and any description are KEGG's general ones. This genome's genes are matched to them by orthology.
Class: Metabolism > Glycan biosynthesis and metabolism

Teichoic acids (TAs) are a class of cell surface glycopolymers found in the cell wall of Gram-positive bacteria. They are anionic polymers consisting of glycerol phosphate (GroP) or ribitol phosphate (RboP) repeat units linked by phosphodiester bonds. There are two types of teichoic acids: wall teichoic acid (WTA), which is attached to peptidoglycan by a disaccharide linkage unit, and lipoteichoic acid (LTA), which is attached to the plasma membrane by the Glc-DAG anchor. The repat units of both WTA and LTA may further be modified by glycosyl residues and/or D-alanine esters, generating structural variations.

Reactions
- di-trans,poly-cis-Undecaprenyl diphosphate => di-trans,poly-cis-Undecaprenyl phosphate. di-trans,poly-cis-Undecaprenyl diphosphate + H2O <=> di-trans,poly-cis-Undecaprenyl phosphate + Orthophosphate (R05627, EC 3.6.1.27). Catalysed by undecaprenyl-diphosphatase: ybjG (HGO23_12525).
- UDP-N-acetyl-D-glucosamine + di-trans,poly-cis-Undecaprenyl phosphate => N-Acetyl-alpha-D-glucosaminyl-diphospho-ditrans,octacis-undecaprenol. UDP-N-acetyl-D-glucosamine + di-trans,poly-cis-Undecaprenyl phosphate <=> N-Acetyl-alpha-D-glucosaminyl-diphospho-ditrans,octacis-undecaprenol + UMP (R12859, EC 2.7.8.33). Catalysed by UDP-GlcNAc:undecaprenyl-phosphate/decaprenyl-phosphate GlcNAc-1-phosphate transferase: wecA (HGO23_18275).
